Pathway: Glycine, serine and threonine metabolism - Brachybacterium ginsengisoli
KEGG pathway bgg00260
Organism: Brachybacterium ginsengisoli (Prokaryotes > Bacteria > Actinomycetota > Brachybacterium)
Genes are placed on KEGG's reference pathway by orthology. The organism may not use every step.
Class: Metabolism > Amino acid metabolism

Serine is derived from 3-phospho-D-glycerate, an intermediate of glycolysis, and glycine is derived from serine. Threonine is an essential amino acid, which animals cannot synthesize. In bacteria and plants, threonine is derived from aspartate.

Threonine biosynthesis, aspartate => homoserine => threonine (module M00018, complete in this genome):
1. L-Aspartate => 4-Phospho-L-aspartate. ATP + L-Aspartate <=> ADP + 4-Phospho-L-aspartate (R00480, EC 2.7.2.4). Catalysed by aspartate kinase: CFK41_02225.
2. 4-Phospho-L-aspartate => L-Aspartate 4-semialdehyde. L-Aspartate 4-semialdehyde + Orthophosphate + NADP+ <=> 4-Phospho-L-aspartate + NADPH + H+ (R02291, EC 1.2.1.11). Catalysed by aspartate-semialdehyde dehydrogenase: CFK41_02230.
3. L-Aspartate 4-semialdehyde <=> L-Homoserine. L-Homoserine + NAD+ <=> L-Aspartate 4-semialdehyde + NADH + H+ (R01773, EC 1.1.1.3). Catalysed by homoserine dehydrogenase: CFK41_06955. Alternatively: L-Homoserine + NADP+ <=> L-Aspartate 4-semialdehyde + NADPH + H+ (R01775, EC 1.1.1.3). Catalysed by homoserine dehydrogenase: CFK41_06955.
4. L-Homoserine => O-Phospho-L-homoserine. ATP + L-Homoserine <=> ADP + O-Phospho-L-homoserine (R01771, EC 2.7.1.39). Catalysed by homoserine kinase: CFK41_06965.
5. O-Phospho-L-homoserine => L-Threonine. O-Phospho-L-homoserine + H2O <=> L-Threonine + Orthophosphate (R01466, EC 4.2.3.1). Catalysed by threonine synthase: CFK41_06960.

Ectoine biosynthesis, aspartate => ectoine (module M00033, complete in this genome):
1. L-Aspartate => 4-Phospho-L-aspartate. Reaction R00480 (CFK41_02225), as in step 1 of module M00018.
2. 4-Phospho-L-aspartate => L-Aspartate 4-semialdehyde. Reaction R02291 (CFK41_02230), as in step 2 of module M00018.
3. L-Aspartate 4-semialdehyde => L-2,4-Diaminobutanoate. L-Glutamate + L-Aspartate 4-semialdehyde <=> 2-Oxoglutarate + L-2,4-Diaminobutanoate (R06977, EC 2.6.1.76). Catalysed by diaminobutyrate-2-oxoglutarate transaminase: ectB (CFK41_04040), CFK41_09095.
4. L-2,4-Diaminobutanoate => N(gamma)-Acetyldiaminobutyrate. L-2,4-Diaminobutanoate + Acetyl-CoA <=> N(gamma)-Acetyldiaminobutyrate + CoA (R06978, EC 2.3.1.178). Catalysed by L-2,4-diaminobutyric acid acetyltransferase: ectA (CFK41_04045).
5. N(gamma)-Acetyldiaminobutyrate => Ectoine. N(gamma)-Acetyldiaminobutyrate <=> H2O + Ectoine (R06979, EC 4.2.1.108). Catalysed by L-ectoine synthase: ectC (CFK41_04035).

Betaine biosynthesis, choline => betaine (module M00555, complete in this genome):
1. Choline => Betaine aldehyde. Choline + Oxygen <=> Betaine aldehyde + Hydrogen peroxide (R01022, EC 1.1.3.17). Catalysed by choline oxidase: CFK41_05355.
2. Betaine aldehyde => Betaine. Betaine aldehyde + NAD+ + H2O <=> Betaine + NADH + 2 H+ (R02565, EC 1.2.1.8). Catalysed by betaine-aldehyde dehydrogenase: CFK41_05360. Alternatively: Betaine aldehyde + NADP+ + H2O <=> Betaine + NADPH + 2 H+ (R02566, EC 1.2.1.8). Catalysed by betaine-aldehyde dehydrogenase: CFK41_05360. Alternatively: Betaine aldehyde + Oxygen + H2O <=> Betaine + Hydrogen peroxide (R08211, EC 1.1.3.17). Catalysed by choline oxidase: CFK41_05355.

Serine biosynthesis, glycerate-3P => serine (module M00020, complete in this genome):
1. 3-Phospho-D-glycerate <=> 3-Phosphonooxypyruvate. 3-Phospho-D-glycerate + NAD+ <=> 3-Phosphonooxypyruvate + NADH + H+ (R01513, EC 1.1.1.95). Catalysed by D-3-phosphoglycerate dehydrogenase / 2-oxoglutarate reductase: CFK41_14675, CFK41_07250, CFK41_17040.
2. 3-Phosphonooxypyruvate <=> O-Phospho-L-serine. O-Phospho-L-serine + 2-Oxoglutarate <=> 3-Phosphonooxypyruvate + L-Glutamate (R04173, EC 2.6.1.52). Catalysed by phosphoserine aminotransferase: CFK41_10155.
3. O-Phospho-L-serine => L-Serine. O-Phospho-L-serine + H2O <=> L-Serine + Orthophosphate (R00582, EC 3.1.3.3). Catalysed by phosphoserine phosphatase: serB (CFK41_08805).

Glycine cleavage system (module M00621, complete in this genome):
1. Glycine + Lipoylprotein <=> [Protein]-S8-aminomethyldihydrolipoyllysine + CO2 (R03425, EC 1.4.4.2). Catalysed by glycine cleavage system P protein (glycine dehydrogenase): gcvP (CFK41_10740).
2. [Protein]-S8-aminomethyldihydrolipoyllysine + Tetrahydrofolate <=> Dihydrolipoylprotein + 5,10-Methylenetetrahydrofolate + Ammonia (R04125, EC 2.1.2.10). Catalysed by glycine cleavage system T protein (aminomethyltransferase): gcvT (CFK41_10750).
3. Dihydrolipoylprotein => Lipoylprotein. Dihydrolipoylprotein + NAD+ <=> Lipoylprotein + NADH + H+ (R03815, EC 1.8.1.4). Catalysed by dihydrolipoyl dehydrogenase: lpdA (CFK41_08530).
4. From the substrate of step 2: Glycine + Tetrahydrofolate => Ammonia + 5,10-Methylenetetrahydrofolate. Glycine + Tetrahydrofolate + NAD+ <=> 5,10-Methylenetetrahydrofolate + Ammonia + CO2 + NADH + H+ (R01221, EC 1.4.1.27). Catalysed by glycine cleavage system P protein (glycine dehydrogenase): gcvP; dihydrolipoyl dehydrogenase: lpdA; glycine cleavage system T protein (aminomethyltransferase): gcvT; glycine cleavage system H protein: gcvH (CFK41_10745).

Further reactions:
Glycine <=> L-Serine. 5,10-Methylenetetrahydrofolate + Glycine + H2O <=> Tetrahydrofolate + L-Serine (R00945, EC 2.1.2.1). Catalysed by glycine hydroxymethyltransferase: CFK41_05970.
L-Serine => Pyruvate. L-Serine <=> Pyruvate + Ammonia (R00220, EC 4.3.1.17, 4.3.1.19). Catalysed by L-serine dehydratase: CFK41_10620; threonine dehydratase: CFK41_12315.
L-Cystathionine <=> L-Cysteine. L-Cystathionine + H2O <=> L-Cysteine + Ammonia + 2-Oxobutanoate (R01001, EC 4.4.1.1). Catalysed by cystathionine gamma-lyase: CFK41_15600.
L-2,4-Diaminobutanoate => 1,3-Diaminopropane. L-2,4-Diaminobutanoate <=> 1,3-Diaminopropane + CO2 (R07650, EC 4.1.1.86). Catalysed by L-2,4-diaminobutyrate decarboxylase: CFK41_07215.
Glycine <=> L-2-Amino-3-oxobutanoic acid. Acetyl-CoA + Glycine <=> CoA + L-2-Amino-3-oxobutanoic acid (R00371, EC 2.3.1.29). Catalysed by glycine C-acetyltransferase: CFK41_15780.
L-Threonine => 2-Oxobutanoate. L-Threonine <=> 2-Oxobutanoate + Ammonia (R00996, EC 4.3.1.19). Catalysed by threonine dehydratase: CFK41_12315.
L-Threonine => L-2-Amino-3-oxobutanoic acid. L-Threonine + NAD+ <=> L-2-Amino-3-oxobutanoic acid + NADH + H+ (R01465, EC 1.1.1.103). Catalysed by threonine 3-dehydrogenase: CFK41_15785.
L-Serine => L-Tryptophan. L-Serine + Indoleglycerol phosphate <=> L-Tryptophan + D-Glyceraldehyde 3-phosphate + H2O (R02722, EC 4.2.1.20). Catalysed by tryptophan synthase alpha chain: CFK41_09450.
D-Glycerate => 2-Phospho-D-glycerate. D-Glycerate + ATP <=> 2-Phospho-D-glycerate + ADP (R08572, EC 2.7.1.165). Catalysed by glycerate 2-kinase: CFK41_05020, CFK41_06485.
2-Phospho-D-glycerate <=> 3-Phospho-D-glycerate (R01518, EC 5.4.2.11). Catalysed by 2,3-bisphosphoglycerate-dependent phosphoglycerate mutase: CFK41_12480.

Modules complete in this genome:
Serine biosynthesis, glycerate-3P => serine (M00020)
Ectoine biosynthesis, aspartate => ectoine (M00033)
Threonine biosynthesis, aspartate => homoserine => threonine (M00018)
Betaine biosynthesis, choline => betaine (M00555)
Glycine cleavage system (M00621)
